1D-myo-inositol hexakisphosphate biosynthesis IV (Dictyostelium) in Fragilariopsis cylindrus
Subsystem of 16bestgem Fragilariopsis cylindrus, a genome-scale metabolic model of Fragilariopsis cylindrus. It holds 4 reactions and 6 genes.

1. 1D-myo-inositol-3-phosphate lyase (isomerizing)
   D-glucopyranose 6-phosphate → 1D-myo-inositol 3-monophosphate  (cytosol)
   Genes: (FRACYDRAFT_185965) or (FRACYDRAFT_157585)

2. RXN-10984
   D-myo-inositol (3,4,6)-trisphosphate + ATP → D-myo-inositol (1,3,4,6)-tetrakisphosphate + ADP + H+  (cytosol)
   Genes: (FRACYDRAFT_167635) or (FRACYDRAFT_158588)

3. ATP:1D-myo-inositol-1,3,4,6-tetrakisphosphate 5-phosphotransferase
   D-myo-inositol (1,3,4,6)-tetrakisphosphate + ATP → H+ + D-myo-inositol 1,3,4,5,6-pentakisphosphate + ADP  (cytosol)
   Genes: FRACYDRAFT_248393

4. ATP:1D-myo-inositol 1,3,4,5,6-pentakisphosphate 2-phosphotransferase
   ATP + D-myo-inositol 1,3,4,5,6-pentakisphosphate → ADP + phytate + H+  (cytosol)
   Genes: FRACYDRAFT_188261